9940 (GEMsforTrophicLevels): Xenobiotics metabolism
Organism: Ovis aries
145 reactions and 78 genes.

1. HMR_6992, EC 1.14.14.1
   benzo[a]pyrene + H+ + NADPH + O2 => benzo[a]pyrene-9,10-oxide + H2O + NADP+  (cytosol)
   Genes: ENSOARG00020000596 or ENSOARG00020021224 or ENSOARG00020021338 or ENSOARG00020021603 or CYP1A1

2. HMR_6997
   benzo[a]pyrene-9,10-oxide => 9-hydroxybenzo[a]pyrene  (cytosol)

3. HMR_7000, EC 1.14.14.1
   9-hydroxybenzo[a]pyrene + H+ + NADPH + O2 => 9-hydroxybenzo[a]pyrene-4,5-oxide + H2O + NADP+  (cytosol)
   Genes: ENSOARG00020000596 or ENSOARG00020021224 or ENSOARG00020021338 or ENSOARG00020021603 or CYP1A1

4. Microsomal Epoxide Hydrolase, EC 3.3.2.9
   benzo[a]pyrene-9,10-oxide + H2O => 2 H+ + Benzo[A]Pyrene-9,10-Diol  (cytosol)
   Genes: EPHX2

5. HMR_6993, EC 1.14.14.1
   benzo[a]pyrene + H+ + NADPH + O2 => benzo[a]pyrene-7,8-oxide + H2O + NADP+  (cytosol)
   Genes: ENSOARG00020000596 or ENSOARG00020021224 or ENSOARG00020021338 or ENSOARG00020021603 or CYP1A1

6. HMR_6996, EC 3.3.2.9
   benzo[a]pyrene-7,8-oxide + H2O <=> benzo[a]pyrene-7,8-diol  (cytosol)
   Genes: EPHX1

7. HMR_6998, EC 2.5.1.18
   benzo[a]pyrene-7,8-diol + GSH + H+ => 7,8-dihydro-7-hydroxy-8-S-glutathionyl-benzo[a]pyrene + H2O  (cytosol)
   Genes: GSTK1 or MGST3 or ENSOARG00020002129 or ENSOARG00020007664 or ENSOARG00020007854 or ENSOARG00020007931 or ENSOARG00020008069 or ENSOARG00020008285 or ENSOARG00020008341 or ENSOARG00020010304 or ENSOARG00020010357 or ENSOARG00020010406 or MGST2 or ENSOARG00020019739 or ENSOARG00020021007

8. HMR_6999, EC 1.14.14.1
   benzo[a]pyrene-7,8-diol + H+ + NADPH + O2 => benzo[a]pyrene-7,8-dihydrodiol-9,10-oxide + H2O + NADP+  (cytosol)
   Genes: ENSOARG00020000596 or ENSOARG00020021224 or ENSOARG00020021338 or ENSOARG00020021603 or CYP1A1

9. HMR_6994, EC 1.14.14.1
   benzo[a]pyrene + H+ + NADPH + O2 => benzo[a]pyrene-4,5-oxide + H2O + NADP+  (cytosol)
   Genes: ENSOARG00020000596 or ENSOARG00020021224 or ENSOARG00020021338 or ENSOARG00020021603 or CYP1A1

10. HMR_6995, EC 2.5.1.18
   4,5-dihydro-4-hydroxy-5-S-glutathionyl-benzo[a]pyrene <=> benzo[a]pyrene-4,5-oxide + GSH + H+  (cytosol)
   Genes: GSTK1 or MGST3 or ENSOARG00020002129 or ENSOARG00020007664 or ENSOARG00020007854 or ENSOARG00020007931 or ENSOARG00020008069 or ENSOARG00020008285 or ENSOARG00020008341 or ENSOARG00020010304 or ENSOARG00020010357 or ENSOARG00020010406 or MGST2 or ENSOARG00020019739 or ENSOARG00020021007

11. Microsomal Epoxide Hydrolase, EC 3.3.2.9
   benzo[a]pyrene-4,5-oxide + H2O => 2 H+ + Benzo[A]Pyrene-4,5-Diol  (cytosol)
   Genes: EPHX2

12. HMR_7003, EC 2.5.1.18
   (1R,2S)-naphthalene 1,2-oxide + GSH => (1R)-hydroxy-(2R)-glutathionyl-1,2-dihydronaphthalene + H+  (cytosol)
   Genes: GSTK1 or MGST3 or ENSOARG00020002129 or ENSOARG00020007664 or ENSOARG00020007854 or ENSOARG00020007931 or ENSOARG00020008069 or ENSOARG00020008285 or ENSOARG00020008341 or ENSOARG00020010304 or ENSOARG00020010357 or ENSOARG00020010406 or MGST2 or ENSOARG00020019739 or ENSOARG00020021007

13. HMR_7013, EC 2.5.1.18
   (1S,2R)-naphthalene 1,2-oxide + GSH => (1S)-hydroxy-(2S)-glutathionyl-1,2-dihydronaphthalene + H+  (cytosol)
   Genes: GSTK1 or MGST3 or ENSOARG00020002129 or ENSOARG00020007664 or ENSOARG00020007854 or ENSOARG00020007931 or ENSOARG00020008069 or ENSOARG00020008285 or ENSOARG00020008341 or ENSOARG00020010304 or ENSOARG00020010357 or ENSOARG00020010406 or MGST2 or ENSOARG00020019739 or ENSOARG00020021007

14. HMR_7022, EC 2.5.1.18
   aflatoxin B1-exo-8,9-epoxide + GSH + H+ => aflatoxin B1-exo-8,9-epoxide-GSH  (cytosol)
   Genes: GSTK1 or MGST3 or ENSOARG00020002129 or ENSOARG00020007664 or ENSOARG00020007854 or ENSOARG00020007931 or ENSOARG00020008069 or ENSOARG00020008285 or ENSOARG00020008341 or ENSOARG00020010304 or ENSOARG00020010357 or ENSOARG00020010406 or MGST2 or ENSOARG00020019739 or ENSOARG00020021007

15. HMR_7029, EC 2.5.1.18
   GSH + trichloroethene => hydrochloride + S-(1,2-dichlorovinyl)glutathione  (cytosol)
   Genes: GSTK1 or MGST3 or ENSOARG00020002129 or ENSOARG00020007664 or ENSOARG00020007854 or ENSOARG00020007931 or ENSOARG00020008069 or ENSOARG00020008285 or ENSOARG00020008341 or ENSOARG00020010304 or ENSOARG00020010357 or ENSOARG00020010406 or MGST2 or ENSOARG00020019739 or ENSOARG00020021007

16. HMR_7041, EC 2.5.1.18
   bromobenzene-3,4-oxide + GSH + H+ => 3,4-dihydro-3-hydroxy-4-S-glutathionyl bromobenzene  (cytosol)
   Genes: GSTK1 or MGST3 or ENSOARG00020002129 or ENSOARG00020007664 or ENSOARG00020007854 or ENSOARG00020007931 or ENSOARG00020008069 or ENSOARG00020008285 or ENSOARG00020008341 or ENSOARG00020010304 or ENSOARG00020010357 or ENSOARG00020010406 or MGST2 or ENSOARG00020019739 or ENSOARG00020021007

17. HMR_7050, EC 2.5.1.18
   bromobenzene-2,3-oxide + GSH + H+ => 2,3-dihydro-2-S-glutathionyl-3-hydroxy bromobenzene  (cytosol)
   Genes: GSTK1 or MGST3 or ENSOARG00020002129 or ENSOARG00020007664 or ENSOARG00020007854 or ENSOARG00020007931 or ENSOARG00020008069 or ENSOARG00020008285 or ENSOARG00020008341 or ENSOARG00020010304 or ENSOARG00020010357 or ENSOARG00020010406 or MGST2 or ENSOARG00020019739 or ENSOARG00020021007

18. HMR_7079, EC 2.5.1.18
   1-nitronaphthalene-5,6-oxide + GSH + H+ => 1-nitro-5-hydroxy-6-glutathionyl-5,6-dihydronaphthalene  (cytosol)
   Genes: GSTK1 or MGST3 or ENSOARG00020002129 or ENSOARG00020007664 or ENSOARG00020007854 or ENSOARG00020007931 or ENSOARG00020008069 or ENSOARG00020008285 or ENSOARG00020008341 or ENSOARG00020010304 or ENSOARG00020010357 or ENSOARG00020010406 or MGST2 or ENSOARG00020019739 or ENSOARG00020021007

19. HMR_7080, EC 2.5.1.18
   1-nitronaphthalene-5,6-oxide + GSH + H+ => 1-nitro-5-glutathionyl-6-hydroxy-5,6-dihydronaphthalene  (cytosol)
   Genes: GSTK1 or MGST3 or ENSOARG00020002129 or ENSOARG00020007664 or ENSOARG00020007854 or ENSOARG00020007931 or ENSOARG00020008069 or ENSOARG00020008285 or ENSOARG00020008341 or ENSOARG00020010304 or ENSOARG00020010357 or ENSOARG00020010406 or MGST2 or ENSOARG00020019739 or ENSOARG00020021007

20. HMR_7083, EC 2.5.1.18
   1-nitronaphthalene-7,8-oxide + GSH + H+ => 1-nitro-7-hydroxy-8-glutathionyl-7,8-dihydronaphthalene  (cytosol)
   Genes: GSTK1 or MGST3 or ENSOARG00020002129 or ENSOARG00020007664 or ENSOARG00020007854 or ENSOARG00020007931 or ENSOARG00020008069 or ENSOARG00020008285 or ENSOARG00020008341 or ENSOARG00020010304 or ENSOARG00020010357 or ENSOARG00020010406 or MGST2 or ENSOARG00020019739 or ENSOARG00020021007

21. HMR_7084, EC 2.5.1.18
   1-nitronaphthalene-7,8-oxide + GSH + H+ => 1-nitro-7-glutathionyl-8-hydroxy-7,8-dihydronaphthalene  (cytosol)
   Genes: GSTK1 or MGST3 or ENSOARG00020002129 or ENSOARG00020007664 or ENSOARG00020007854 or ENSOARG00020007931 or ENSOARG00020008069 or ENSOARG00020008285 or ENSOARG00020008341 or ENSOARG00020010304 or ENSOARG00020010357 or ENSOARG00020010406 or MGST2 or ENSOARG00020019739 or ENSOARG00020021007

22. HMR_7089, EC 2.5.1.18
   2,2-dichloroacetaldehyde + GSH + H+ => S-(2,2-dichloro-1-hydroxy)ethyl glutathione  (cytosol)
   Genes: GSTK1 or MGST3 or ENSOARG00020002129 or ENSOARG00020007664 or ENSOARG00020007854 or ENSOARG00020007931 or ENSOARG00020008069 or ENSOARG00020008285 or ENSOARG00020008341 or ENSOARG00020010304 or ENSOARG00020010357 or ENSOARG00020010406 or MGST2 or ENSOARG00020019739 or ENSOARG00020021007

23. HMR_7092, EC 2.5.1.18
   1,1-dichloroethylene epoxide + GSH => 2-(S-glutathionyl)acetyl chloride + hydrochloride  (cytosol)
   Genes: GSTK1 or MGST3 or ENSOARG00020002129 or ENSOARG00020007664 or ENSOARG00020007854 or ENSOARG00020007931 or ENSOARG00020008069 or ENSOARG00020008285 or ENSOARG00020008341 or ENSOARG00020010304 or ENSOARG00020010357 or ENSOARG00020010406 or MGST2 or ENSOARG00020019739 or ENSOARG00020021007

24. HMR_7093, EC 2.5.1.18
   2-(S-glutathionyl)acetyl chloride + GSH => 2-(S-glutathionyl)acetyl glutathione + hydrochloride  (cytosol)
   Genes: GSTK1 or MGST3 or ENSOARG00020002129 or ENSOARG00020007664 or ENSOARG00020007854 or ENSOARG00020007931 or ENSOARG00020008069 or ENSOARG00020008285 or ENSOARG00020008341 or ENSOARG00020010304 or ENSOARG00020010357 or ENSOARG00020010406 or MGST2 or ENSOARG00020019739 or ENSOARG00020021007

25. HMR_7095
   2-(S-glutathionyl)acetyl glutathione + H2O => 2-S-glutathionyl acetate + GSH  (cytosol)

26. HMR_7097, EC 2.5.1.18
   chloroacetyl chloride + GSH => hydrochloride + S-(2-chloroacetyl)glutathione  (cytosol)
   Genes: GSTK1 or MGST3 or ENSOARG00020002129 or ENSOARG00020007664 or ENSOARG00020007854 or ENSOARG00020007931 or ENSOARG00020008069 or ENSOARG00020008285 or ENSOARG00020008341 or ENSOARG00020010304 or ENSOARG00020010357 or ENSOARG00020010406 or MGST2 or ENSOARG00020019739 or ENSOARG00020021007

27. HMR_7100, EC 2.5.1.18
   2-bromoacetaldehyde + GSH => 2 H+ + hydrobromic acid + S-(formylmethyl)glutathione  (cytosol)
   Genes: GSTK1 or MGST3 or ENSOARG00020002129 or ENSOARG00020007664 or ENSOARG00020007854 or ENSOARG00020007931 or ENSOARG00020008069 or ENSOARG00020008285 or ENSOARG00020008341 or ENSOARG00020010304 or ENSOARG00020010357 or ENSOARG00020010406 or MGST2 or ENSOARG00020019739 or ENSOARG00020021007

28. HMR_7106
   3 H+ + S-(formylmethyl)glutathione => S-(2-hydroxyethyl)glutathione  (cytosol)

29. HMR_7103
   1,2-dibromoethane + GSH => glutathione episulfonium ion + 2 H+ + 2 hydrobromic acid  (cytosol)
   Genes: GSTK1 or MGST3 or ENSOARG00020002129 or ENSOARG00020007664 or ENSOARG00020007854 or ENSOARG00020007931 or ENSOARG00020008069 or ENSOARG00020008285 or ENSOARG00020008341 or ENSOARG00020010304 or ENSOARG00020010357 or ENSOARG00020010406 or MGST2 or ENSOARG00020019739 or ENSOARG00020021007

30. HMR_7104
   glutathione episulfonium ion + H2O => S-(2-hydroxyethyl)glutathione  (cytosol)

31. HMR_7094
   2-(S-glutathionyl)acetyl chloride + H2O => 2-S-glutathionyl acetate + chloride + H+  (cytosol)

32. HMR_6535, EC 1.11.1.7
   H2O + hypochlorite <=> chloride + H+ + H2O2  (cytosol)
   Genes: PRDX6 or LPO
   Evidence: PMID 10753880

33. HMR_7001, EC 1.14.14.1
   H+ + NADPH + naphthalene + O2 => (1R,2S)-naphthalene 1,2-oxide + H2O + NADP+  (cytosol)
   Genes: ENSOARG00020000596 or ENSOARG00020021224 or ENSOARG00020021338 or ENSOARG00020021603 or CYP1A1

34. HMR_7004, EC 3.3.2.9
   (1R,2S)-naphthalene 1,2-oxide + H2O => 1,2-dihydronaphthalene-1,2-diol  (cytosol)
   Genes: EPHX1

35. HMR_7005, EC 1.3.1.20
   1,2-dihydronaphthalene-1,2-diol + NADP+ => H+ + NADPH + naphthalene-1,2-diol  (cytosol)
   Genes: DHDH

36. HMR_7006
   naphthalene-1,2-diol => 1,2-naphthoquinone + 2 H+  (cytosol)

37. HMR_7007
   1,2-dihydronaphthalene-1,2-diol + H+ + NADPH + O2 => 1,2-dihydroxy-3,4-epoxy-1,2,3,4-tetrahydronaphthalene + H2O + NADP+  (cytosol)

38. HMR_7008
   (1R,2S)-naphthalene 1,2-oxide => 1-naphthol  (cytosol)

39. HMR_7009
   1-naphthol + H+ + NADPH + O2 => 1,4-dihydroxynaphthalene + H2O + NADP+  (cytosol)

40. HMR_7010
   1,4-dihydroxynaphthalene => 1,4-naphthoquinone + 2 H+  (cytosol)

41. HMR_7011
   (1R,2S)-naphthalene 1,2-oxide => 2-naphthol  (cytosol)

42. HMR_7012
   2-naphthol + H+ + NADPH + O2 => H2O + NADP+ + naphthalene-1,2-diol  (cytosol)

43. HMR_7002, EC 1.14.14.1
   H+ + NADPH + naphthalene + O2 => (1S,2R)-naphthalene 1,2-oxide + H2O + NADP+  (cytosol)
   Genes: ENSOARG00020000596 or ENSOARG00020021224 or ENSOARG00020021338 or ENSOARG00020021603 or CYP1A1

44. HMR_7014, EC 3.3.2.9
   (1S,2R)-naphthalene 1,2-oxide + H2O => 1,2-dihydronaphthalene-1,2-diol  (cytosol)
   Genes: EPHX1

45. HMR_7015
   (1S,2R)-naphthalene 1,2-oxide => 1-naphthol  (cytosol)

46. HMR_7016
   (1S,2R)-naphthalene 1,2-oxide => 2-naphthol  (cytosol)

47. HMR_7017, EC 1.14.14.1
   aflatoxin B1 + H+ + NADPH + O2 => aflatoxin Q1 + H2O + NADP+  (cytosol)
   Genes: ENSOARG00020000596 or ENSOARG00020021224 or ENSOARG00020021338 or ENSOARG00020021603 or CYP1A1

48. HMR_7018, EC 1.14.14.1
   aflatoxin B1 + H+ + NADPH + O2 => aflatoxin M1 + H2O + NADP+  (cytosol)
   Genes: ENSOARG00020023790

49. HMR_7019, EC 1.14.14.1
   aflatoxin M1 + H+ + NADPH + O2 <=> aflatoxin M1-8,9-epoxide + H2O + NADP+  (cytosol)
   Genes: ENSOARG00020000596 or ENSOARG00020021224 or ENSOARG00020021338 or ENSOARG00020021603 or CYP1A1

50. HMR_7020, EC 1.14.14.1
   aflatoxin B1 + H+ + NADPH + O2 => aflatoxin B1-endo-8,9-epoxide + H2O + NADP+  (cytosol)
   Genes: ENSOARG00020023790

51. HMR_7021, EC 1.14.14.1
   aflatoxin B1 + H+ + NADPH + O2 => aflatoxin B1-exo-8,9-epoxide + H2O + NADP+  (cytosol)
   Genes: ENSOARG00020000596 or ENSOARG00020021224 or ENSOARG00020021338 or ENSOARG00020021603 or CYP1A1

52. HMR_7023, EC 3.3.2.9
   aflatoxin B1-exo-8,9-epoxide + H2O => aflatoxin B1 diol  (cytosol)
   Genes: EPHX1

53. HMR_7024
   aflatoxin B1 diol => aflatoxin B1 dialdehyde + H+  (cytosol)

54. HMR_7030, EC 1.14.14.1
   H+ + NADPH + O2 + trichloroethene => H2O + NADP+ + TAG epoxide  (cytosol)
   Genes: ENSOARG00020000596 or ENSOARG00020021224 or ENSOARG00020021338 or ENSOARG00020021603 or CYP1A1

55. HMR_7031
   TAG epoxide => dichloroacetyl chloride  (cytosol)

56. HMR_7032
   dichloroacetyl chloride + 2 NADPH + O2 => chloride + dichloroacetate + H2O + 2 NADP+  (cytosol)

57. HMR_7033, EC 1.14.14.1
   H+ + NADPH + O2 + trichloroethene => chloral + H2O + NADP+  (cytosol)
   Genes: ENSOARG00020000596 or ENSOARG00020021224 or ENSOARG00020021338 or ENSOARG00020021603 or CYP1A1

58. HMR_7034
   chloral + H2O => chloral hydrate  (cytosol)

59. HMR_7035, EC 1.2.1.5
   chloral hydrate + NAD+ => 2 H+ + NADH + trichloroacetate  (cytosol)
   Genes: ALDH1A3 or ENSOARG00020013912 or ALDH3A1

60. HMR_7037
   NADPH + trichloroacetate => chloride + dichloroacetate + NADP+  (cytosol)

61. HMR_7038, EC 1.1.1.1
   chloral hydrate + H+ + NADH => H2O + NAD+ + trichloroethanol  (cytosol)
   Genes: ENSOARG00020014340 or ENSOARG00020014505 or ENSOARG00020014854 or ENSOARG00020015568 or ENSOARG00020016239 or ADHFE1

62. HMR_7036, EC 1.14.14.1
   H+ + 2 NADPH + 2 O2 + trichloroethanol => 3 H2O + 2 NADP+ + trichloroacetate  (cytosol)
   Genes: ENSOARG00020000596 or ENSOARG00020021224 or ENSOARG00020021338 or ENSOARG00020021603 or CYP1A1

63. HMR_7039, EC 2.4.1.17
   trichloroethanol + UDP-glucuronate => H+ + trichloroethanol glucuronide + UDP  (cytosol)
   Genes: ENSOARG00020001098 or UGT1A6 or ENSOARG00020015402 or ENSOARG00020015572

64. HMR_7040, EC 1.14.14.1
   bromobenzene + H+ + NADPH + O2 => bromobenzene-3,4-oxide + H2O + NADP+  (cytosol)
   Genes: ENSOARG00020000596 or ENSOARG00020021224 or ENSOARG00020021338 or ENSOARG00020021603 or CYP1A1

65. HMR_7042, EC 3.3.2.9
   bromobenzene-3,4-oxide + H2O => bromobenzene-3,4-dihydrodiol  (cytosol)
   Genes: EPHX1

66. HMR_7047
   bromobenzene-3,4-dihydrodiol => 4-bromocatechol + 2 H+  (cytosol)

67. HMR_7046
   4-bromocatechol => 4-bromo-3,5-cyclohexadiene-1,2-dione + 2 H+  (cytosol)

68. HMR_7043
   bromobenzene-3,4-oxide => 4-bromophenol  (cytosol)

69. HMR_7044, EC 1.14.14.1
   4-bromophenol + H+ + NADPH + O2 => 4-bromophenol-2,3-epoxide + H2O + NADP+  (cytosol)
   Genes: CYP2E1

70. HMR_7045
   4-bromophenol-2,3-epoxide => 4-bromocatechol  (cytosol)

71. HMR_7048, EC 1.14.14.1
   bromobenzene + H+ + NADPH + O2 <=> bromobenzene-2,3-oxide + H2O + NADP+  (cytosol)
   Genes: ENSOARG00020000596 or ENSOARG00020021224 or ENSOARG00020021338 or ENSOARG00020021603 or CYP1A1

72. HMR_7049
   2-bromophenol <=> bromobenzene-2,3-oxide  (cytosol)

73. HMR_7051, EC 3.3.2.9
   bromobenzene-2,3-oxide + H2O => bromobenzene-2,3-dihydrodiol  (cytosol)
   Genes: EPHX1

74. HMR_7052, EC 1.14.14.1
   7,12-dimethylbenz[a]anthracene + H+ + NADPH + O2 => 1a,11b-dihydro-4,9-dimethylbenz[a]anthra[3,4-b]oxirene + H2O + NADP+  (cytosol)
   Genes: ENSOARG00020000596

75. HMR_7055, EC 3.3.2.9
   1a,11b-dihydro-4,9-dimethylbenz[a]anthra[3,4-b]oxirene + H2O => trans-3,4-dihydro-3,4-dihydroxy-7,12-dimethylbenz[a]anthracene  (cytosol)
   Genes: EPHX1

76. HMR_7056, EC 1.14.14.1
   H+ + NADPH + O2 + trans-3,4-dihydro-3,4-dihydroxy-7,12-dimethylbenz[a]anthracene => (1aalpha,2beta,3alpha,11calpha)-1a,2,3,11c-tetrahydro-6,11-dimethylbenzo[6,7]phenanthro[3,4-b]oxirene-2,3-diol + H2O + NADP+  (cytosol)
   Genes: ENSOARG00020000596 or ENSOARG00020021224 or ENSOARG00020021338 or ENSOARG00020021603 or CYP1A1

77. HMR_7053, EC 1.14.14.1
   7,12-dimethylbenz[a]anthracene + H+ + NADPH + O2 => 7-hydroxymethyl-12-methylbenz[a]anthracene + H2O + NADP+  (cytosol)
   Genes: ENSOARG00020000596 or ENSOARG00020021224 or ENSOARG00020021338 or ENSOARG00020021603 or CYP1A1

78. HMR_7057, EC 2.8.2.14
   7-hydroxymethyl-12-methylbenz[a]anthracene + PAPS => 7-hydroxymethyl-12-methylbenz[a]anthracene sulfate + PAP  (cytosol)
   Genes: ENSOARG00020013754 or ENSOARG00020013825

79. HMR_7054, EC 1.14.14.1
   7,12-dimethylbenz[a]anthracene + H+ + NADPH + O2 => 7,12-dimethylbenz[a]anthracene 5,6-oxide + H2O + NADP+  (cytosol)
   Genes: ENSOARG00020000596 or ENSOARG00020021224 or ENSOARG00020021338 or ENSOARG00020021603 or CYP1A1

80. HMR_7058, EC 3.3.2.9
   7,12-dimethylbenz[a]anthracene 5,6-oxide + H2O => trans-5,6-dihydro-5,6-dihydroxy-7,12-dimethylbenz[a]anthracene  (cytosol)
   Genes: EPHX1

81. HMR_7059, EC 1.1.1.146, 1.1.1.184, 1.3.1.20
   4-(n-nitrosomethylamino)-1-(3-pyridyl)-1-butanone + H+ + NADPH => 4-(methylnitrosamino)-1-(3-pyridyl)-1-butanol + NADP+  (cytosol)
   Genes: ENSOARG00020014533 or ENSOARG00020014594 or ENSOARG00020014679 or ENSOARG00020014737 or DHDH or HSD11B1

82. HMR_7063
   4-(methylnitrosamino)-1-(3-pyridyl)-1-butanol + H+ + NADPH + O2 => 1-(methylnitrosoamino)-4-(3-pyridinyl)-1,4-butanediol + H2O + NADP+  (cytosol)
   Genes: ENSOARG00020011179

83. HMR_7073
   1-(methylnitrosoamino)-4-(3-pyridinyl)-1,4-butanediol => 5-(3-pyridyl)-2-hydroxytetrahydrofuran + N-nitrosomethanamine  (cytosol)

84. HMR_7074
   5-(3-pyridyl)-2-hydroxytetrahydrofuran + NADPH + O2 => gamma-hydroxy-3-pyridinebutanoate + H2O + NADP+  (cytosol)

85. HMR_7064
   4-(methylnitrosamino)-1-(3-pyridyl)-1-butanol + H+ + NADPH + O2 => alpha-[3-[(hydroxymethyl)nitrosoamino]propyl]-3-pyridinemethanol + H2O + NADP+  (cytosol)
   Genes: ENSOARG00020011179

86. HMR_7077
   alpha-[3-[(hydroxymethyl)nitrosoamino]propyl]-3-pyridinemethanol => alpha-[3-(nitrosoamino)propyl]-3-pyridinemethanol + formaldehyde  (cytosol)

87. HMR_7075
   alpha-[3-(nitrosoamino)propyl]-3-pyridinemethanol => 1-(3-pyridinyl)-1,4-butanediol + nitrogen  (cytosol)

88. HMR_7076
   1-(3-pyridinyl)-1,4-butanediol + NADPH + O2 => gamma-hydroxy-3-pyridinebutanoate + 2 H+ + H2O + NADP+  (cytosol)

89. HMR_7065, EC 2.4.1.17
   4-(methylnitrosamino)-1-(3-pyridyl)-1-butanol + UDP-glucuronate => 4-(methylnitrosamino)-1-(3-pyridyl)-1-butanol glucuronide + UDP  (cytosol)
   Genes: ENSOARG00020001098 or UGT1A6 or ENSOARG00020015402 or ENSOARG00020015572

90. HMR_7066, EC 2.4.1.17
   4-(methylnitrosamino)-1-(3-pyridyl)-1-butanol + UDP-glucuronate => NNAL-N-glucuronide + UDP  (cytosol)
   Genes: ENSOARG00020001098 or UGT1A6 or ENSOARG00020015402 or ENSOARG00020015572

91. HMR_7067
   4-(methylnitrosamino)-1-(3-pyridyl)-1-butanol + H+ + NADPH + O2 => 4-(methylnitrosamino)-1-(3-pyridyl-N-oxide)-1-butanol + H2O + NADP+  (cytosol)

92. HMR_7060, EC 1.14.14.1
   4-(n-nitrosomethylamino)-1-(3-pyridyl)-1-butanone + H+ + NADPH + O2 => 4-[(hydroxymethyl)nitrosoamino]-1-(3-pyridinyl)-1-butanone + H2O + NADP+  (cytosol)
   Genes: ENSOARG00020000596 or ENSOARG00020021224 or ENSOARG00020021338 or ENSOARG00020021603 or CYP1A1

93. HMR_7068
   4-[(hydroxymethyl)nitrosoamino]-1-(3-pyridinyl)-1-butanone => 4-(nitrosoamino)-1-(3-pyridinyl)-1-butanone + formaldehyde  (cytosol)

94. HMR_7069
   4-(nitrosoamino)-1-(3-pyridinyl)-1-butanone => 4-hydroxy-1-(3-pyridinyl)-1-butanone + nitrogen  (cytosol)

95. HMR_7070
   4-hydroxy-1-(3-pyridinyl)-1-butanone + NADPH + O2 => 3-succinoylpyridine + H+ + H2O + NADP+  (cytosol)

96. HMR_7061, EC 1.14.14.1
   4-(n-nitrosomethylamino)-1-(3-pyridyl)-1-butanone + H+ + NADPH + O2 => 4-hydroxy-4-(methylnitrosoamino)-1-(3-pyridinyl)-1-butanone + H2O + NADP+  (cytosol)
   Genes: ENSOARG00020000379 or ENSOARG00020000491 or ENSOARG00020000579 or ENSOARG00020000601 or ENSOARG00020000633 or CYP2E1 or ENSOARG00020011179

97. HMR_7071
   4-hydroxy-4-(methylnitrosoamino)-1-(3-pyridinyl)-1-butanone => 4-oxo-1-(3-pyridyl)-1-butanone + N-nitrosomethanamine  (cytosol)

98. HMR_7072
   4-oxo-1-(3-pyridyl)-1-butanone + H+ + NADPH + O2 => 3-succinoylpyridine + H2O + NADP+  (cytosol)

99. HMR_7062
   4-(n-nitrosomethylamino)-1-(3-pyridyl)-1-butanone + H+ + NADPH + O2 => 4-(methylnitrosamino)-1-(1-oxido-3-pyridinyl)-1-butanone + H2O + NADP+  (cytosol)

100. HMR_7078, EC 1.14.14.1
   1-nitronaphthalene + 2 H+ + NADPH + O2 => 1-nitronaphthalene-5,6-oxide + H2O + NADP+  (cytosol)
   Genes: ENSOARG00020000596 or ENSOARG00020021224 or ENSOARG00020021338 or ENSOARG00020021603 or CYP1A1

101. HMR_7081, EC 3.3.2.9
   1-nitronaphthalene-5,6-oxide + H2O => 1-nitro-5,6-dihydroxy-dihydronaphthalene  (cytosol)
   Genes: EPHX1

102. HMR_7082, EC 1.14.14.1
   1-nitronaphthalene + 2 H+ + NADPH + O2 => 1-nitronaphthalene-7,8-oxide + H2O + NADP+  (cytosol)
   Genes: ENSOARG00020000596 or ENSOARG00020021224 or ENSOARG00020021338 or ENSOARG00020021603 or CYP1A1

103. HMR_7085
   1-nitronaphthalene + 3 H+ => 1-nitrosonaphthalene + H2O  (cytosol)

104. HMR_7086
   1-nitrosonaphthalene + 2 H+ => N-hydroxy-1-aminonaphthalene  (cytosol)

105. HMR_7087
   2 H+ + N-hydroxy-1-aminonaphthalene => 1-naphthylamine + H2O  (cytosol)

106. HMR_7088, EC 1.14.14.1
   1,1-dichloroethylene + H+ + NADPH + O2 => 2,2-dichloroacetaldehyde + H2O + NADP+  (cytosol)
   Genes: ENSOARG00020000596 or ENSOARG00020021224 or ENSOARG00020021338 or ENSOARG00020021603 or CYP1A1

107. HMR_7090
   2,2-dichloroacetaldehyde + H2O => 2,2-dichloro-1,1-ethanediol  (cytosol)

108. HMR_7091, EC 1.14.14.1
   1,1-dichloroethylene + H+ + NADPH + O2 => 1,1-dichloroethylene epoxide + H2O + NADP+  (cytosol)
   Genes: ENSOARG00020000596 or ENSOARG00020021224 or ENSOARG00020021338 or ENSOARG00020021603 or CYP1A1

109. HMR_7096, EC 1.14.14.1
   1,1-dichloroethylene + H+ + NADPH + O2 => chloroacetyl chloride + H2O + NADP+  (cytosol)
   Genes: ENSOARG00020000596 or ENSOARG00020021224 or ENSOARG00020021338 or ENSOARG00020021603 or CYP1A1

110. HMR_7098
   chloroacetyl chloride + H2O => chloride + chloroacetic acid + 2 H+  (cytosol)

111. HMR_7099, EC 1.14.14.1
   1,2-dibromoethane + NADPH + O2 => 2-bromoacetaldehyde + H2O + hydrobromic acid + NADP+  (cytosol)
   Genes: CYP2E1

112. HMR_7688, EC 2.8.2.1
   PAPS + PNP => 4-nitrophenyl-sulfate + H+ + PAP  (cytosol)
   Genes: ENSOARG00020006121

113. HMR_8034, EC 1.14.13.-
   H+ + NADPH + O2 + PNP => 4-nitrocatechol + H2O + NADP+  (cytosol)
   Genes: CYP2E1

114. HMR_8036, EC 1.14.15.3
   H+ + lauric acid + NADPH + O2 => 12-hydroxydodecanoic acid + H2O + NADP+  (cytosol)
   Genes: ENSOARG00020001738

115. HMR_8037, EC 1.14.15.3
   H+ + myristic acid + NADPH + O2 => 14-hydroxytetradecanoic acid + H2O + NADP+  (cytosol)
   Genes: ENSOARG00020001738

116. HMR_8038, EC 1.14.15.3
   H+ + NADPH + O2 + palmitate => 16-hydroxyhexadecanoic acid + H2O + NADP+  (cytosol)
   Genes: ENSOARG00020001738

117. HMR_8040, EC 1.14.14.1
   coumarin + H+ + NADPH + O2 => H2O + NADP+ + umbelliferone  (cytosol)
   Genes: ENSOARG00020011179

118. HMR_8055, EC 1.14.13.32
   H+ + NADPH + nifedipine + O2 => H2O + hydroxy-nifedipine + NADP+  (cytosol)
   Genes: ENSOARG00020021224 or ENSOARG00020021338 or ENSOARG00020021603

119. HMR_6536, EC 1.11.1.7
   H+ + hypochlorite + nitrite <=> H2O + nitryl-chloride  (cytosol)
   Genes: PRDX6 or LPO
   Evidence: PMID 9450756

120. HMR_9569, EC 3.1.3.1, 3.1.3.2, 3.1.3.41
   4-nitrophenyl-phosphate + H2O => Pi + PNP  (extracellular)
   Genes: ACP3 or ACP6 or ALDH1A3 or ACP5 or PXYLP1 or ACP2 or ENSOARG00020012112 or ENSOARG00020012262 or ENSOARG00020012579 or ENSOARG00020015111 or ENSOARG00020015541 or ENSOARG00020016422 or ENSOARG00020021104
   Evidence: PMID 11797369, 1730777, 388794

121. Unspecific Monooxygenase, EC 1.14.14.1
   benzo[a]pyrene + H+ + NADPH + O2 => H2O + NADP+ + Benzo[A]Pyrene-2,3-Oxide  (cytosol)

122. Microsomal Epoxide Hydrolase, EC 3.3.2.9
   H2O + Benzo[A]Pyrene-2,3-Oxide => Benzo[A]Pyrene-2,3-Diol  (cytosol)
   Genes: EPHX2

123. Unspecific Monooxygenase, EC 1.14.14.1
   H+ + NADPH + O2 + benzo[a]pyrene => H2O + NADP+ + Benzo[A]Pyrene-2,3-Oxide  (endoplasmic reticulum)
   Genes: ENSOARG00020000379 or ENSOARG00020000491 or ENSOARG00020000579 or ENSOARG00020000596 or ENSOARG00020000601 or ENSOARG00020000633 or ENSOARG00020001284 or ENSOARG00020002290 or ENSOARG00020003149 or CYP2E1 or ENSOARG00020011179 or ENSOARG00020011411 or ENSOARG00020016268 or ENSOARG00020016415 or ENSOARG00020018539 or ENSOARG00020021224 or ENSOARG00020021338 or ENSOARG00020021603 or ENSOARG00020023337 or ENSOARG00020023663 or ENSOARG00020023790 or CYP1A1 or CYP19 or ENSOARG00020025789

124. Microsomal Epoxide Hydrolase, EC 3.3.2.9
   H2O + Benzo[A]Pyrene-2,3-Oxide => Benzo[A]Pyrene-2,3-Diol  (endoplasmic reticulum)
   Genes: EPHX1

125. Microsomal Epoxide Hydrolase, EC 3.3.2.9
   H2O + Benzo[A]Pyrene-2,3-Oxide => Benzo[A]Pyrene-2,3-Diol  (peroxisome)
   Genes: EPHX2

126. Microsomal Epoxide Hydrolase, EC 3.3.2.9
   H2O + benzo[a]pyrene-4,5-oxide => 2 H+ + Benzo[A]Pyrene-4,5-Diol  (endoplasmic reticulum)
   Genes: EPHX1

127. Microsomal Epoxide Hydrolase, EC 3.3.2.9
   H2O + benzo[a]pyrene-4,5-oxide => 2 H+ + Benzo[A]Pyrene-4,5-Diol  (peroxisome)
   Genes: EPHX2

128. Microsomal Epoxide Hydrolase, EC 3.3.2.9
   H2O + benzo[a]pyrene-9,10-oxide => 2 H+ + Benzo[A]Pyrene-9,10-Diol  (endoplasmic reticulum)
   Genes: EPHX1

129. Microsomal Epoxide Hydrolase, EC 3.3.2.9
   H2O + benzo[a]pyrene-9,10-oxide => 2 H+ + Benzo[A]Pyrene-9,10-Diol  (peroxisome)
   Genes: EPHX2

130. Unspecific Monooxygenase, EC 1.14.14.1
   7,12-dimethylbenz[a]anthracene + H+ + NADPH + O2 => H2O + NADP+ + 7,12-Dimethylbenz[A]Anthracene-3,4-Oxide  (cytosol)

131. Microsomal Epoxide Hydrolase, EC 3.3.2.9
   H2O + 7,12-Dimethylbenz[A]Anthracene-3,4-Oxide => 7,12-Dimethylbenz[A]Anthracene-3,4-Diol  (cytosol)
   Genes: EPHX2

132. Unspecific Monooxygenase, EC 1.14.14.1
   H+ + NADPH + O2 + 7,12-Dimethylbenz[A]Anthracene-3,4-Diol => H2O + NADP+ + 7,12-Dimethylbenz[A]Anthracene-3,4-Diol-1,2-Epoxide  (cytosol)

133. Unspecific Monooxygenase, EC 1.14.14.1
   H+ + NADPH + O2 + 7,12-dimethylbenz[a]anthracene => H2O + NADP+ + 7,12-Dimethylbenz[A]Anthracene-3,4-Oxide  (endoplasmic reticulum)
   Genes: ENSOARG00020000379 or ENSOARG00020000491 or ENSOARG00020000579 or ENSOARG00020000596 or ENSOARG00020000601 or ENSOARG00020000633 or ENSOARG00020001284 or ENSOARG00020002290 or ENSOARG00020003149 or CYP2E1 or ENSOARG00020011179 or ENSOARG00020011411 or ENSOARG00020016268 or ENSOARG00020016415 or ENSOARG00020018539 or ENSOARG00020021224 or ENSOARG00020021338 or ENSOARG00020021603 or ENSOARG00020023337 or ENSOARG00020023663 or ENSOARG00020023790 or CYP1A1 or CYP19 or ENSOARG00020025789

134. Microsomal Epoxide Hydrolase, EC 3.3.2.9
   H2O + 7,12-Dimethylbenz[A]Anthracene-3,4-Oxide => 7,12-Dimethylbenz[A]Anthracene-3,4-Diol  (endoplasmic reticulum)
   Genes: EPHX1

135. Unspecific Monooxygenase, EC 1.14.14.1
   H+ + NADPH + O2 + 7,12-Dimethylbenz[A]Anthracene-3,4-Diol => H2O + NADP+ + 7,12-Dimethylbenz[A]Anthracene-3,4-Diol-1,2-Epoxide  (endoplasmic reticulum)
   Genes: ENSOARG00020000379 or ENSOARG00020000491 or ENSOARG00020000579 or ENSOARG00020000596 or ENSOARG00020000601 or ENSOARG00020000633 or ENSOARG00020001284 or ENSOARG00020002290 or ENSOARG00020003149 or CYP2E1 or ENSOARG00020011179 or ENSOARG00020011411 or ENSOARG00020016268 or ENSOARG00020016415 or ENSOARG00020018539 or ENSOARG00020021224 or ENSOARG00020021338 or ENSOARG00020021603 or ENSOARG00020023337 or ENSOARG00020023663 or ENSOARG00020023790 or CYP1A1 or CYP19 or ENSOARG00020025789

136. Microsomal Epoxide Hydrolase, EC 3.3.2.9
   H2O + 7,12-Dimethylbenz[A]Anthracene-3,4-Oxide => 7,12-Dimethylbenz[A]Anthracene-3,4-Diol  (peroxisome)
   Genes: EPHX2

137. Unspecific Monooxygenase, EC 1.14.14.1
   H+ + NADPH + O2 + Dibenzo[A,L]Pyrene => H2O + NADP+ + Dibenzo[A,L]Pyrene-11,12-Epoxide  (cytosol)

138. Microsomal Epoxide Hydrolase, EC 3.3.2.9
   H2O + Dibenzo[A,L]Pyrene-11,12-Epoxide => Dibenzo[A,L]Pyrene-11,12-Diol  (cytosol)
   Genes: EPHX2

139. Unspecific Monooxygenase, EC 1.14.14.1
   NADPH + O2 + Dibenzo[A,L]Pyrene-11,12-Diol => H+ + H2O + NADP+ + Dibenzo[A,L]Pyrene-11,12-Diol-13,14-Epoxide  (cytosol)

140. Unspecific Monooxygenase, EC 1.14.14.1
   H+ + NADPH + O2 + Dibenzo[A,L]Pyrene => H2O + NADP+ + Dibenzo[A,L]Pyrene-11,12-Epoxide  (endoplasmic reticulum)
   Genes: ENSOARG00020000379 or ENSOARG00020000491 or ENSOARG00020000579 or ENSOARG00020000596 or ENSOARG00020000601 or ENSOARG00020000633 or ENSOARG00020001284 or ENSOARG00020002290 or ENSOARG00020003149 or CYP2E1 or ENSOARG00020011179 or ENSOARG00020011411 or ENSOARG00020016268 or ENSOARG00020016415 or ENSOARG00020018539 or ENSOARG00020021224 or ENSOARG00020021338 or ENSOARG00020021603 or ENSOARG00020023337 or ENSOARG00020023663 or ENSOARG00020023790 or CYP1A1 or CYP19 or ENSOARG00020025789

141. Microsomal Epoxide Hydrolase, EC 3.3.2.9
   H2O + Dibenzo[A,L]Pyrene-11,12-Epoxide => Dibenzo[A,L]Pyrene-11,12-Diol  (endoplasmic reticulum)
   Genes: EPHX1

142. Unspecific Monooxygenase, EC 1.14.14.1
   NADPH + O2 + Dibenzo[A,L]Pyrene-11,12-Diol => H+ + H2O + NADP+ + Dibenzo[A,L]Pyrene-11,12-Diol-13,14-Epoxide  (endoplasmic reticulum)
   Genes: ENSOARG00020000379 or ENSOARG00020000491 or ENSOARG00020000579 or ENSOARG00020000596 or ENSOARG00020000601 or ENSOARG00020000633 or ENSOARG00020001284 or ENSOARG00020002290 or ENSOARG00020003149 or CYP2E1 or ENSOARG00020011179 or ENSOARG00020011411 or ENSOARG00020016268 or ENSOARG00020016415 or ENSOARG00020018539 or ENSOARG00020021224 or ENSOARG00020021338 or ENSOARG00020021603 or ENSOARG00020023337 or ENSOARG00020023663 or ENSOARG00020023790 or CYP1A1 or CYP19 or ENSOARG00020025789

143. Microsomal Epoxide Hydrolase, EC 3.3.2.9
   H2O + Dibenzo[A,L]Pyrene-11,12-Epoxide => Dibenzo[A,L]Pyrene-11,12-Diol  (peroxisome)
   Genes: EPHX2

Boundary reactions, extracellular, both ways: lovastatin-hydroxyacid form; pitavastatin-M13.